Organism: Rhodothermus marinus DSM 4252, genome GCF_000024845.1 (Other_Bacteria); 2 of 9 orthologous groups of one pathway present.

- AarF, Probable protein kinase of UbiI (COG0661): RMAR_RS07665 (WP_012844034.1, 556 aa)
- UbiG, 2-polyprenyl-6-hydroxyphenol methylase (COG2227; EC 2.1.1.222): RMAR_RS03565 (WP_012843222.1, 246 aa), RMAR_RS13585 (WP_012845195.1, 274 aa), RMAR_RS14645 (WP_012844719.1, 711 aa)
  a 3-(all-trans-polyprenyl)benzene-1,2-diol + S-adenosyl-L-methionine = a 2-methoxy-6-(all-trans-polyprenyl)phenol + S-adenosyl-L-homocysteine + H(+)
Not found in this genome: UbiC (COG3161), UbiA (COG0382), UbiD (COG0043), UbiX (COG0163), UbiH (COG0654), COQ7 (COG2941), COQ4 (COG5031)

Pathway or system: Ubiquinone biosynthesis.
